AMP biosynthesis via de novo pathway in Phenylobacterium deserti

Class: Purine metabolism. Proteins placed by automatic annotation (unreviewed entries).

Sub-pathway: AMP from IMP
Step 1 of 2: adenylosuccinate synthase (EC 6.3.4.4). Genes: purA (DJ018_07880, A0A328AW80)
  IMP + L-aspartate + GTP = N(6)-(1,2-dicarboxyethyl)-AMP + GDP + phosphate + 2 H(+) [RHEA:15753]
Step 2 of 2: adenylosuccinate lyase (EC 4.3.2.2). Genes: DJ018_00465 (A0A328ANA7)
  N(6)-(1,2-dicarboxyethyl)-AMP = fumarate + AMP [RHEA:16853]
  (2S)-2-[5-amino-1-(5-phospho-beta-D-ribosyl)imidazole-4-carboxamido]succinate = 5-amino-1-(5-phospho-beta-D-ribosyl)imidazole-4-carboxamide + fumarate [RHEA:23920]
